Pathway: Nitrogen metabolism - Synechocystis sp. PCC 6803
KEGG pathway syz00910
Organism: Synechocystis sp. PCC 6803 (Prokaryotes > Bacteria > Cyanobacteriota > Synechocystis)
Projected from a reference pathway through KEGG orthologs, so not all of it need apply to this organism.
Class: Metabolism > Energy metabolism

Assimilatory nitrate reduction, nitrate => ammonia (module M00531, complete in this genome)
Step 1: Nitrate => Nitrite. Nitrite + H2O + 2 Oxidized ferredoxin <=> Nitrate + 2 Reduced ferredoxin (R00791, EC 1.7.7.2). Catalysed by ferredoxin-nitrate reductase: narB (MYO_19210).
Step 2: Nitrite => Ammonia. Ammonia + 2 H2O + 6 Oxidized ferredoxin <=> Nitrite + 6 Reduced ferredoxin + 6 H+ (R00790, EC 1.7.7.1). Catalysed by ferredoxin-nitrite reductase: nirA (MYO_125100).

Further reactions
* Nitric oxide => Nitrous oxide. 2 Nitric oxide + 2 Ferrocytochrome c + 2 H+ <=> Nitrous oxide + 2 Ferricytochrome c + H2O (R00294, EC 1.7.2.5). Catalysed by nitric oxide reductase subunit B: norB (MYO_131250).
* Carbamoyl phosphate => Carbamate. ATP + Carbamate <=> ADP + Carbamoyl phosphate (R01395, EC 2.7.2.2). Catalysed by carbamate kinase: arcC (MYO_131830).
* Ammonia => L-Glutamine. ATP + L-Glutamate + Ammonia <=> ADP + Orthophosphate + L-Glutamine (R00253, EC 6.3.1.2). Catalysed by glutamine synthetase: glnN (MYO_119570), glnA (MYO_14850).
* L-Glutamine => L-Glutamate. 2 L-Glutamate + 2 Oxidized ferredoxin <=> L-Glutamine + 2-Oxoglutarate + 2 Reduced ferredoxin + 2 H+ (R00021, EC 1.4.7.1). Catalysed by glutamate synthase (ferredoxin): gltB (MYO_130230), gltB (MYO_14470).
* L-Glutamate <=> Ammonia. L-Glutamate + NADP+ + H2O <=> 2-Oxoglutarate + Ammonia + NADPH + H+ (R00248, EC 1.4.1.13, 1.4.1.4). Catalysed by glutamate dehydrogenase (NADP+): gdhA (MYO_128190); glutamate synthase (NADPH) small chain: gltD (MYO_12010).
* L-Glutamine => L-Glutamate. 2 L-Glutamate + NADP+ <=> L-Glutamine + 2-Oxoglutarate + NADPH + H+ (R00114, EC 1.4.1.13). Catalysed by glutamate synthase (NADPH) small chain: gltD.
* CO2 => HCO3-. HCO3- + H+ <=> CO2 + H2O (R10092, EC 4.2.1.1). Catalysed by carbonic anhydrase: icfA (MYO_116060), icfA (MYO_123310).
* HCO3- + Cyanate => Carbamate. Cyanate + H+ + HCO3- <=> CO2 + Carbamate (R03546, EC 4.2.1.104). Catalysed by cyanate lyase: cynS (MYO_125110).
* Nitrile => Ammonia. Nitrile + 2 H2O <=> Carboxylate + Ammonia (R00540, EC 3.5.5.1). Catalysed by nitrilase: merR (MYO_127800).

Other genes on the map
* nrtA (MYO_19250): nitrate transport 45kD protein [K15576]
* nrtB (MYO_19240): nitrate transport protein NrtB [K15577]
* nrtC (MYO_19230): nitrate transport protein NrtC [K15578; EC 7.3.2.4]
* nrtD (MYO_19220): nitrate transport protein NrtD [K15579]

Modules complete in this genome
* Assimilatory nitrate reduction, nitrate => ammonia (M00531)
